MapMan bin: Cell division > cytokinesis > preprophase microtubule organization > microtubule-based motor protein (Kinesin-14)
Species: Manihot esculenta
Database: MapMan bin assignment (MapMan store resource 540)
Identifier: 13.4.1.6
Parent bin: Cell division > cytokinesis > preprophase microtubule organization

Genes assigned to this bin (2):
- LOC110600729 (kinesin-like protein KIN-14N)
- LOC110603113 (kinesin-like protein KIN-14C)
